# alpha-Linolenic acid metabolism - Leptopilina heterotoma
KEGG pathway lht00592
Organism: Leptopilina heterotoma (Eukaryotes > Animals > Insects > Hymenoptera)
Genes are placed on KEGG's reference pathway by orthology. The organism may not use every step.
Only part of this genome's gene assignments is listed here.
Class: Metabolism > Lipid metabolism

Reactions
* OPC8-CoA => trans-2-Enoyl-OPC8-CoA. OPC8-CoA + FAD <=> trans-2-Enoyl-OPC8-CoA + FADH2 (R07888, EC 1.3.3.6). Catalysed by acyl-CoA oxidase: ACOX1 (122501461), 122502115, 122502123, 122502124, 122502126, 122506167, 122509652.
* OPC6-CoA => trans-2-Enoyl-OPC6-CoA. OPC6-CoA + FAD <=> trans-2-Enoyl-OPC6-CoA + FADH2 (R07892, EC 1.3.3.6). Catalysed by acyl-CoA oxidase: ACOX1, 122502115, 122502123, 122502124, 122502126, 122506167, 122509652.
* OPC4-CoA => trans-2-Enoyl-OPC4-CoA. OPC4-CoA + FAD <=> trans-2-Enoyl-OPC4-CoA + FADH2 (R07896, EC 1.3.3.6). Catalysed by acyl-CoA oxidase: ACOX1, 122502115, 122502123, 122502124, 122502126, 122506167, 122509652.
* Phosphatidylcholine => (9Z,12Z,15Z)-Octadecatrienoic acid. Phosphatidylcholine + H2O <=> 1-Acyl-sn-glycero-3-phosphocholine + (9Z,12Z,15Z)-Octadecatrienoic acid (R07859, EC 3.1.1.4). Catalysed by secretory phospholipase A2: 122499733, 122511180, GXIVsPLA2 (122512640); calcium-independent phospholipase A2: iPLA2-VIA (122500981).
